Carbohydrate metabolism > nucleotide sugar biosynthesis > GDP-L-fucose biosynthesis > de novo biosynthesis
Elaeis guineensis, MapMan bin assignment (PLAZA 5.0)

Identifier: 3.13.2.1
Parent bin: Carbohydrate metabolism > nucleotide sugar biosynthesis > GDP-L-fucose biosynthesis
Child terms with annotated genes: Carbohydrate metabolism > nucleotide sugar biosynthesis > GDP-L-fucose biosynthesis > de novo biosynthesis > GDP-D-mannose 4,6-dehydratase (MUR1) (2); Carbohydrate metabolism > nucleotide sugar biosynthesis > GDP-L-fucose biosynthesis > de novo biosynthesis > GDP-L-fucose synthase (3)

Carbohydrate metabolism > nucleotide sugar biosynthesis > GDP-L-fucose biosynthesis > de novo biosynthesis > GDP-D-mannose 4,6-dehydratase (MUR1) (2):
p5.00_sc00169_p0018 p5.00_sc00024_p0075

Carbohydrate metabolism > nucleotide sugar biosynthesis > GDP-L-fucose biosynthesis > de novo biosynthesis > GDP-L-fucose synthase (3):
p5.00_sc00232_p0003 p5.00_sc00203_p0002 p5.00_sc00203_p0001
